One subsystem of EMBL GEMs Aminobacter aminovorans KCTC 2477, a genome-scale metabolic model of Aminobacter aminovorans KCTC 2477: 11 reactions and 9 genes.
The model file names no subsystems; reactions are grouped by the subsystem or pathway that their identifiers have in BiGG, VMH, KEGG or MetaCyc, so a group may be only a fragment of its pathway.

1. Benzoylsuccinyl-CoA thiolase
   CoA + 4 H+ + O-Succinylbenzoyl-CoA <-> Succinyl-CoA + Benzoyl-CoA  (cytosol)

2. Succinyl:benzoate CoA transferase
   4 H+ + Succinyl-CoA + Benzoate <-> Succinate + Benzoyl-CoA  (cytosol)
   Genes: WP_067961398.1

3. Succinyl:4-hydroxybenzoate CoA transferase
   4-Hydroxybenzoate + Succinyl-CoA <-> Succinate + 4 hydroxybenoyl CoA  (cytosol)
   Genes: WP_067961398.1

4. 4-hydroxybenzoylCoA reducatse
   6 H+ + 4 hydroxybenoyl CoA + Ferredoxin (reduced form 4:2) -> H2O + Benzoyl-CoA + Ferredoxin (oxidized form 4:2)  (cytosol)
   Genes: WP_067964810.1 and WP_067964812.1 and WP_067964814.1

5. Benzaldehyde dehydrogenase, EC 1.2.1.29
   H2O + NAD+ + Benzaldehyde -> 2 H+ + NADH + Benzoate  (cytosol)
   Genes: WP_067969767.1

6. Benzoate CoA ligase, EC 6.2.1.25
   ATP + CoA + 4 H+ + Benzoate -> AMP + Diphosphate + Benzoyl-CoA  (cytosol)
   Genes: WP_067967773.1

7. Phenol transport via diffusion (extra-organism to periplasm)
   Phenol [periplasm] <-> Phenol [extracellular space]
   Genes: WP_067960596.1 or WP_067961829.1

8. Phenylphosphate synthase, EC 2.7.9.-
   ATP + H2O + Phenol -> AMP + 2 H+ + Phosphate + Phenylphosphate  (cytosol)

9. Phenylphosphate carboxylase, EC 6.4.1.-
   CO2 + H2O + Phenylphosphate <-> 4-Hydroxybenzoate + H+ + Phosphate  (cytosol)
   Genes: WP_067956397.1

10. 4-hydroxybenzoate--coenzyme A ligase, EC 6.2.1.27
   4-Hydroxybenzoate + ATP + CoA -> AMP + Diphosphate + 4 hydroxybenoyl CoA  (cytosol)
   Genes: WP_067967773.1

11. VNDH 2, EC 1.2.1.64
   H2O + NAD+ + 4-Hydroxybenzaldehyde -> 4-Hydroxybenzoate + 2 H+ + NADH  (cytosol)
   Genes: WP_067969767.1

Genes: WP_067964810.1, WP_067964812.1, WP_067964814.1, WP_067967773.1, WP_067969767.1, WP_067960596.1, WP_067961829.1, WP_067956397.1, WP_067961398.1

Subsystem: Aromatic Compound degradation